Organism: Ovis aries

Ligands in cell-cell communication lists:
- JAM2: listed by ConnectomeDB2025; inferred from the human pair; PMID 12070135, 16093349, 24357068
- [this receptor]: listed by ConnectomeDB2025; inferred from the human pair; PMID 16118203

Receptor: JAM3